KBase model GCF_000517625.1: genome-scale metabolic model of Halostagnicola larsenii XH-48

The model has 962 reactions, 933 metabolites and 677 genes. Metabolites by compartment: cytosol 858, extracellular space 75.
The model file names no subsystems; reactions are grouped by the subsystem or pathway that their identifiers have in BiGG, VMH, KEGG or MetaCyc, so a group may be only a fragment of its pathway.

Subsystems (reactions, genes):
- Reactions with no subsystem: 155, 106
- Exchange and demand reactions: 77, 0
- Pyrimidine metabolism: 47, 37
- Transport: 44, 43
- Purine metabolism: 42, 33
- Porphyrin and chlorophyll metabolism: 32, 21
- Glycerophospholipid metabolism: 30, 7
- Transport, Inner Membrane: 28, 39
- Arginine and proline metabolism: 21, 27
- Glycolysis / Gluconeogenesis: 20, 35
- Fatty acid elongation: 19, 22
- Phenylalanine, tyrosine and tryptophan biosynthesis: 19, 16
- Glycine, serine and threonine metabolism: 19, 29
- Valine, leucine and isoleucine degradation: 18, 30
- Lipopolysaccharide biosynthesis: 18, 0
- Pentose phosphate pathway: 15, 17
- Cysteine and methionine metabolism: 14, 13
- Ubiquinone and other terpenoid-quinone biosynthesis: 14, 11
- Alanine, aspartate and glutamate metabolism: 13, 18
- Fatty acid biosynthesis: 12, 24
- Folate biosynthesis: 11, 8
- Pantothenate and CoA biosynthesis: 11, 9
- Histidine metabolism: 11, 18
- Nicotinate and nicotinamide metabolism: 11, 12
- Oxidative Phosphorylation: 10, 11
- Terpenoid backbone biosynthesis: 10, 7
- Amino sugar and nucleotide sugar metabolism: 10, 15
- Lipopolysaccharide Biosynthesis / Recycling: 10, 0
- Pyruvate metabolism: 9, 13
- Citrate cycle (TCA cycle): 9, 9
- Riboflavin metabolism: 9, 5
- Valine, leucine and isoleucine biosynthesis: 8, 7
- Glyoxylate and dicarboxylate metabolism: 8, 15
- Inorganic Ion Transport and Metabolism: 7, 15
- Galactose metabolism: 7, 14
- Thiamine metabolism: 6, 4
- One carbon pool by folate: 6, 7
- Streptomycin biosynthesis: 6, 7
- Lysine biosynthesis: 6, 2
- beta-Alanine metabolism: 5, 16
- Propanoate metabolism: 5, 6
- Fatty Acid Degradation: 5, 26
- Peptidoglycan biosynthesis: 5, 3
- Cofactor and Prosthetic Group Biosynthesis: 4, 4
- Starch and sucrose metabolism: 4, 4
- Nitrogen metabolism: 4, 5
- Glycerolipid metabolism: 4, 17
- Methane metabolism: 4, 5
- Biotin metabolism: 4, 4
- Carotenoid biosynthesis: 3, 1
- L-lysine biosynthesis V: 3, 3
- Citric Acid Cycle: 3, 4
- Glutathione metabolism: 3, 4
- Naphthalene degradation: 3, 1
- D-Glutamine and D-glutamate metabolism: 3, 0
- Benzoate degradation: 2, 5
- Cysteine Metabolism: 2, 2
- glycerol-3-phosphate to cytochrome bo oxidase electron transfer: 2, 2
- Alternate Carbon Metabolism: 2, 6
- Transport, Vacuolar: 2, 2
- Inositol phosphate metabolism: 2, 1
- Fructose and mannose metabolism: 2, 2
- Synthesis and degradation of ketone bodies: 2, 3
- superpathway of chorismate metabolism: 2, 1
- Lysine degradation: 2, 8
- Phenylalanine metabolism: 2, 7
- adenosylcobalamin biosynthesis II (aerobic): 2, 1
- aerobic respiration I (cytochrome c): 2, 4
- Vitamin B6 metabolism: 2, 5
- Transport, extracellular: 2, 3
- long-chain fatty acid activation: 2, 10
- Valine, leucine, and isoleucine metabolism: 2, 6
- Fatty acid synthesis: 2, 0
- Lipid A-core biosynthesis (E. coli K-12): 2, 0
- Biosynthesis of siderophore group nonribosomal peptides: 1, 1
- (aminomethyl)phosphonate degradation: 1, 1
- Polycyclic aromatic hydrocarbon degradation: 1, 1
- Purine and Pyrimidine Biosynthesis: 1, 1
- Cyanoamino acid metabolism: 1, 2
- catechol degradation to beta-ketoadipate: 1, 1
- Peptidoglycan Metabolism: 1, 2
- Lipoic acid metabolism: 1, 1
- superoxide radicals degradation: 1, 1
- choline-O-sulfate degradation: 1, 4
- TCA cycle VII (acetate-producers): 1, 1
- Dioxin degradation: 1, 1
- Oxidoreduction of electron transfer metabolites: 1, 12
- rubber biosynthesis: 1, 1
- Tryptophan metabolism: 1, 1
- Lipids: 1, 4
- glycerol degradation V: 1, 2
- heterolactic fermentation: 1, 1
- Butanoate metabolism: 1, 10
- acetoin degradation: 1, 4
- pyruvate fermentation to hexanol (engineered): 1, 4
- Central Metabolism: 1, 4
- Carbon fixation pathways in prokaryotes: 1, 3
- superpathway of cytosolic glycolysis (plants), pyruvate dehydrogenase and TCA cycle: 1, 2
- Channel-type facilitator: 1, 9
- Pentose and glucuronate interconversions: 1, 1
- trehalose biosynthesis I: 1, 1
- Nucleotide Metabolism: 1, 1
- superpathway of histidine, purine, and pyrimidine biosynthesis: 1, 1
- Fatty acid activation: 1, 10
- Carbon fixation in photosynthetic organisms: 1, 0
- heptadecane biosynthesis: 1, 0
- superpathway of (Kdo)2-lipid A biosynthesis: 1, 0
- D-Alanine metabolism: 1, 0
- Teichoic acid biosynthesis: 1, 0
- L-lysine biosynthesis I: 1, 0
- Toluene degradation: 1, 0
- Alanine and Aspartate Metabolism: 1, 0
- Threonine and Lysine Metabolism: 1, 0
- Fatty Acid Metabolism: 1, 0

Biomass reaction GramNegativeBiomass auto biomass: 35.5403 H2O + 40.1102 ATP + 0.00309647 NAD + 0.00309647 NADP + 0.00309647 CoA + 0.00309647 FAD + 0.00309647 Pyridoxal phosphate + 0.00309647 S-Adenosyl-L-methionine + 0.219088 L-Glutamate + 0.00309647 Heme + 0.00309647 Mn2+ + 0.50987 Glycine + 0.00309647 Zn2+ + 0.427934 L-Alanine + 0.135407 GTP + 0.285438 L-Lysine + 0.200831 L-Aspartate + 0.00309647 GSH + 0.00309647 Sulfate + 0.246697 L-Arginine + 0.0841036 CTP + 0.219088 L-Glutamine + 0.179456 L-Serine + 0.00309647 TPP + 0.00309647 Cu2+ + 0.127801 L-Methionine + 0.0908319 UTP + 0.00309647 Ca2+ + 0.0472019 L-Tryptophan + 0.154519 L-Phenylalanine + 0.120677 L-Tyrosine + 0.0761465 L-Cysteine + 0.00309647 Tetrahydrofolate + 0.00309647 Cl- + 0.375389 L-Leucine + 0.0125268 dATP + 0.00309647 Putrescine + 0.0792636 L-Histidine + 0.184355 L-Proline + 0.200831 L-Asparagine + 0.00309647 Co2+ + 0.352233 L-Valine + 0.211073 L-Threonine + 0.00309647 Calomide + 0.00309647 10-Formyltetrahydrofolate + 0.00309647 K+ + 0.00309647 Riboflavin + 0.019511 dGTP + 0.00309647 Mg + 0.00309647 Spermidine + 0.241799 L-Isoleucine + 0.00309647 5-Methyltetrahydrofolate + 0.019511 dCTP + 0.0125268 TTP + 0.00309647 Siroheme + 0.0250106 Bactoprenyl diphosphate + 0.00309647 Fe2+ + 0.00309647 fe3 + 0.00309647 ACP + 0.00309647 2-Demethylmenaquinone 8 + 0.0250106 core oligosaccharide lipid A + 0.00309647 Menaquinone 8 + 0.010648 phosphatidylethanolamine dioctadecanoyl + 0.010648 Phosphatidylglycerol dioctadecanoyl + 0.00309647 Ubiquinone-8 + 0.0250106 Peptidoglycan polymer (n subunits) + 0.010648 Diisoheptadecanoylphosphatidylethanolamine + 0.010648 Dianteisoheptadecanoylphosphatidylethanolamine + 0.010648 Diisoheptadecanoylphosphatidylglycerol + 0.010648 Dianteisoheptadecanoylphosphatidylglycerol + 0.010648 Stearoylcardiolipin (B. subtilis) + 0.010648 Isoheptadecanoylcardiolipin (B. subtilis) + 0.010648 Anteisoheptadecanoylcardiolipin (B. subtilis) + Protein biosynthesis + DNA replication + RNA transcription => 40 ADP + 39.9969 Phosphate + 0.484594 PPi + 40 H+ + 0.00309647 Dimethylbenzimidazole + 0.00309647 Cobinamide + Biomass + 0.00309647 apo-ACP + 0.0250106 Peptidoglycan polymer (n-1 subunits)